DNA damage response > mismatch repair (MMR)
Solanum tuberosum, MapMan bin assignment (Mercator4 v7, UniTato)

Identifier: 13.8
Parent bin: DNA damage response
Child terms with annotated genes: DNA damage response > mismatch repair (MMR) > DNA repair complex assembly (2); DNA damage response > mismatch repair (MMR) > lesion recognition (4)

DNA damage response > mismatch repair (MMR) > DNA repair complex assembly (2):
Soltu.DM.04G016510, Soltu.DM.09G023350

DNA damage response > mismatch repair (MMR) > lesion recognition (4):
Soltu.DM.03G017480 Soltu.DM.06G025200 Soltu.DM.07G007510 Soltu.DM.01G024780
